# Dopaminergic synapse - Antechinus flavipes (yellow-footed antechinus)
KEGG pathway afz04728
Organism: Antechinus flavipes (yellow-footed antechinus) (Eukaryotes > Animals > Mammals > other Metatheria)
Genes are placed on KEGG's reference pathway by orthology. The organism may not use every step.
Class: Organismal Systems > Nervous system

Dopamine (DA) is an important and prototypical slow neurotransmitter in the mammalian brain, where it controls a variety of functions including locomotor activity, motivation and reward, learning and memory, and endocrine regulation. Once released from presynaptic axonal terminals, DA interacts with at least five receptor subtypes in the central nervous system (CNS), which have been divided into two groups: the D1-like receptors (D1Rs), comprising D1 and D5 receptors, both positively coupled to adenylyl cyclase and cAMP production, and the D2-like receptors (D2Rs), comprising D2, D3, and D4 receptors, whose activation results in inhibition of adenylyl cyclase and suppression of cAMP production. In addition, D1Rs and D2Rs modulate intracellular Ca2+ levels and a number of Ca2+ -dependent intracellular signaling processes. Through diverse cAMP- and Ca2+-dependent and - independent mechanisms, DA influences neuronal activity, synaptic plasticity, and behavior. Presynaptically localized D2Rs regulate synthesis and release of DA as the main autoreceptor of the dopaminergic system.

[Interactions and regulation (reference wiring, genes placed by orthology)]
- Dopamine activates DRD2, DRD1, DRD5 and DRD3/DRD4.
- DRD2 indirectly inhibits TH.
- DRD5 activates 127541331 [GNAQ] and GNAS/GNAL.
- GNAS/GNAL activates ADCY5.
- ADCY5 activates 3',5'-Cyclic AMP.
- 3',5'-Cyclic AMP activates PRKACA group (PRKACA, PRKACB, 127543087 [PKA], 127548938 [PKA]).
- PRKACA group activates CREB1 group (CREB1, ATF2, ATF4, CREB3L2, CREB3L1, CREB3, CREB3L3, CREB3L4, CREB5, ATF6B), PPP1R1B, CACNA1C/CACNA1D, GRIN2A/127538667 [GRIN2B] and GRIA1 group (GRIA1, GRIA2, GRIA3, GRIA4) by phosphorylation.
- PRKACA group indirectly activates MAPK11 group (MAPK11, MAPK12, MAPK13, MAPK14, MAPK10, MAPK9, MAPK8).
- PRKACA group inhibits 127554588 [SCN1A] by phosphorylation.
- MAPK11 group activates FOS.
- PPP1R1B inhibits PPP1CA/PPP1CC/PPP1CB.
- PPP1CA/PPP1CC/PPP1CB inhibits CACNA1C/CACNA1D, GRIN2A/127538667 [GRIN2B] and GRIA1 group by dephosphorylation.
- 127541331 [GNAQ] activates PLCB3 group (PLCB3, PLCB4, PLCB1, PLCB2).
- PLCB3 group activates D-myo-Inositol 1,4,5-trisphosphate and Diacylglycerol.
- D-myo-Inositol 1,4,5-trisphosphate activates ITPR1/ITPR2/ITPR3.
- Diacylglycerol activates PRKCA/PRKCB/PRKCG.
- PRKCA/PRKCB/PRKCG activates FOS.
- DRD1 activates 127541331 [GNAQ] and GNAS/GNAL.
- DRD2 activates SLC6A3.
- DRD2 activates GNAI1 group (GNAI1, GNAI2, GNAI3, GNAO1, GNB1, GNB2, GNB3, GNB4, GNB5, GNG3, GNG4, GNG5, GNG7, GNG8, GNG10, GNG14, GNG12, GNG13, GNGT1, GNGT2, 127549287 [GNG11]) and the complex of ARRB1/ARRB2/127546692 [ARRB] + PPP2CB group (PPP2CB, PPP2CA, PPP2R1B, PPP2R1A, PPP2R2C, PPP2R2A, PPP2R2B, PPP2R2D, PPP2R3C, PPP2R3B, PPP2R3A, PPP2R5B, PPP2R5E, PPP2R5C, PPP2R5D, PPP2R5A, 127539655 [PPP2C]).
- GNAI1 group activates KCNJ3 group (KCNJ3, KCNJ6, KCNJ9, KCNJ5) and PLCB3 group.
- GNAI1 group inhibits CACNA1A/CACNA1B, 127554588 [SCN1A] and ADCY5.
- DRD3/DRD4 activates GNAI1 group.
- Calcium cation activates CALM2 group (CALM2, CALM1, CALML4, CALML6, CALM3, 127564795 [CALM]), PRKCA/PRKCB/PRKCG and CREB1 group.
- CALM2 group activates PPP3CA/PPP3CC/PPP3CB and CAMK2D group (CAMK2D, CAMK2B, CAMK2A, CAMK2G).
- PPP3CA/PPP3CC/PPP3CB inhibits PPP1R1B and CACNA1C/CACNA1D by dephosphorylation.
- PPP2CB group inhibits AKT1/AKT2/AKT3 by dephosphorylation.
- AKT1/AKT2/AKT3 inhibits GSK3A/GSK3B by phosphorylation.
- GSK3A/GSK3B indirectly inhibits GRIN2A/127538667 [GRIN2B] and the complex of KIF5A/KIF5C/KIF5B + GRIA1 group.
- GSK3A/GSK3B indirectly activates the complex of CLOCK + BMAL1.

[Genes]
- 127553902: amine oxidase [flavin-containing] B [K00274; EC 1.4.3.4]
- 127553905: amine oxidase [flavin-containing] A-like isoform X1 [K00274; EC 1.4.3.4]
- TH (127540567): tyrosine 3-monooxygenase [K00501; EC 1.14.16.2]
- COMT (127545747): catechol O-methyltransferase [K00545; EC 2.1.1.6]
- TOMT (127555259): transmembrane O-methyltransferase [K00545; EC 2.1.1.6]
- DDC (127553471): aromatic-L-amino-acid decarboxylase [K01593; EC 4.1.1.28, 4.1.1.105]
- CALM2 (127548058): calmodulin-2 [K02183]
- CALM1 (127549410): calmodulin-1 [K02183]
- CALML4 (127551228): calmodulin-like protein 4 isoform X1 [K02183]
- CALML6 (127555994): calmodulin-like protein 6 [K02183]
- CALM3 (127556283): calmodulin-3 [K02183]
- 127564795: calmodulin-A-like [K02183]
- CLOCK (127540961): circadian locomoter output cycles protein kaput isoform X1 [K02223; EC 2.3.1.48]
- BMAL1 (127540853): aryl hydrocarbon receptor nuclear translocator-like protein 1 isoform X1 [K02296]
- PRKCA (127560569): protein kinase C alpha type [K02677; EC 2.7.11.13]
- GSK3B (127554112): glycogen synthase kinase-3 beta isoform X1 [K03083; EC 2.7.11.26]
- PPP2R1B (127554975): serine/threonine-protein phosphatase 2A 65 kDa regulatory subunit A beta isoform isoform X1 [K03456]
- PPP2R1A (127556425): serine/threonine-protein phosphatase 2A 65 kDa regulatory subunit A alpha isoform [K03456]
- DRD1 (127550223): dopamine receptor D1 [K04144]
- DRD2 (127555002): dopamine receptor D2 [K04145]
- DRD3 (127554085): dopamine receptor D3 [K04146]
- DRD4 (127541738): dopamine receptor D4 [K04147]
- CACNA1A (127544819): voltage-dependent P/Q-type calcium channel subunit alpha-1A isoform X1 [K04344]
- 127543087: cAMP-dependent protein kinase catalytic subunit alpha [K04345; EC 2.7.11.11]
- PRKACA (127544835): cAMP-dependent protein kinase catalytic subunit alpha [K04345; EC 2.7.11.11]
- 127548938: cAMP-dependent protein kinase catalytic subunit alpha-like [K04345; EC 2.7.11.11]
- PRKACB (127563015): cAMP-dependent protein kinase catalytic subunit beta isoform X1 [K04345; EC 2.7.11.11]
- GNG14 (127544789): guanine nucleotide-binding protein G(I)/G(S)/G(O) subunit gamma-12 [K04347]
- GNG12 (127563175): guanine nucleotide-binding protein G(I)/G(S)/G(O) subunit gamma-12 [K04347]
- PPP3CA (127540919): protein phosphatase 3 catalytic subunit alpha isoform X1 [K04348; EC 3.1.3.16]
- PPP3CC (127548327): serine/threonine-protein phosphatase 2B catalytic subunit gamma isoform isoform X1 [K04348; EC 3.1.3.16]
- PPP3CB (127551919): serine/threonine-protein phosphatase 2B catalytic subunit beta isoform isoform X1 [K04348; EC 3.1.3.16]
- PPP2R2C (127540860): protein phosphatase 2, regulatory subunit B, gamma isoform X1 [K04354]
- PPP2R2A (127547333): serine/threonine-protein phosphatase 2A 55 kDa regulatory subunit B alpha isoform [K04354]
- PPP2R2B (127550069): serine/threonine-protein phosphatase 2A 55 kDa regulatory subunit B beta isoform isoform X1 [K04354]
- PPP2R2D (127552220): serine/threonine-protein phosphatase 2A 55 kDa regulatory subunit B delta isoform isoform X1 [K04354]
- ATF4 (127538329): LOW QUALITY PROTEIN: cyclic AMP-dependent transcription factor ATF-4 [K04374]
- FOS (127549484): protein c-Fos [K04379]
- PPP2CB (127539590): serine/threonine-protein phosphatase 2A catalytic subunit beta isoform [K04382; EC 3.1.3.16]
- 127539655: serine/threonine-protein phosphatase 2A catalytic subunit beta isoform-like [K04382; EC 3.1.3.16]
- PPP2CA (127549824): serine/threonine-protein phosphatase 2A catalytic subunit alpha isoform [K04382; EC 3.1.3.16]
- 127546692: beta-arrestin-1-like [K04439]
- ARRB1 (127555072): beta-arrestin-1 isoform X1 [K04439]
- ARRB2 (127560926): beta-arrestin-2 [K04439]
- MAPK10 (127542137): mitogen-activated protein kinase 10 isoform X1 [K04440; EC 2.7.11.24]
- MAPK9 (127550306): mitogen-activated protein kinase 9 isoform X1 [K04440; EC 2.7.11.24]
- MAPK8 (127551815): mitogen-activated protein kinase 8 isoform X1 [K04440; EC 2.7.11.24]
- MAPK11 (127538834): mitogen-activated protein kinase 11 [K04441; EC 2.7.11.24]
- MAPK12 (127538838): mitogen-activated protein kinase 12 [K04441; EC 2.7.11.24]
- MAPK13 (127561225): mitogen-activated protein kinase 13 [K04441; EC 2.7.11.24]
- MAPK14 (127561226): mitogen-activated protein kinase 14 isoform X1 [K04441; EC 2.7.11.24]
- ATF2 (127554549): cyclic AMP-dependent transcription factor ATF-2 [K04450]
- AKT1 (127549861): RAC-alpha serine/threonine-protein kinase [K04456; EC 2.7.11.1]
- AKT2 (127556193): RAC-beta serine/threonine-protein kinase [K04456; EC 2.7.11.1]
- AKT3 (127559596): RAC-gamma serine/threonine-protein kinase isoform X1 [K04456; EC 2.7.11.1]
- CAMK2D (127540938): calcium/calmodulin-dependent protein kinase type II subunit delta isoform X1 [K04515; EC 2.7.11.17]
- CAMK2B (127548830): calcium/calmodulin-dependent protein kinase type II subunit beta isoform X1 [K04515; EC 2.7.11.17]
- CAMK2A (127550086): calcium/calmodulin-dependent protein kinase type II subunit alpha isoform X1 [K04515; EC 2.7.11.17]
- CAMK2G (127551909): calcium/calmodulin-dependent protein kinase type II subunit gamma isoform X1 [K04515; EC 2.7.11.17]
- GNAO1 (127550729): guanine nucleotide-binding protein G(o) subunit alpha [K04534]
- GNB1 (127555995): guanine nucleotide-binding protein G(I)/G(S)/G(T) subunit beta-1 [K04536]
- GNB2 (127560972): guanine nucleotide-binding protein G(I)/G(S)/G(T) subunit beta-2 [K04537]
- GNB4 (127552896): guanine nucleotide-binding protein subunit beta-4 [K04538]
- GNB5 (127551163): guanine nucleotide-binding protein subunit beta-5 [K04539]
- GNG3 (127539955): guanine nucleotide-binding protein G(I)/G(S)/G(O) subunit gamma-3 [K04540]
- GNG4 (127559635): guanine nucleotide-binding protein G(I)/G(S)/G(O) subunit gamma-4 [K04541]
- GNG5 (127563022): guanine nucleotide-binding protein G(I)/G(S)/G(O) subunit gamma-5 [K04542]
- GNG7 (127545135): guanine nucleotide-binding protein G(I)/G(S)/G(O) subunit gamma-7 [K04543]
- GNG8 (127556271): guanine nucleotide-binding protein G(I)/G(S)/G(O) subunit gamma-8 [K04544]
- GNG10 (127537835): guanine nucleotide-binding protein G(I)/G(S)/G(O) subunit gamma-10 [K04545]
- 127549287: guanine nucleotide-binding protein G(I)/G(S)/G(O) subunit gamma-11 [K04546]
- GNG13 (127543277): guanine nucleotide-binding protein G(I)/G(S)/G(O) subunit gamma-13 [K04547]
- GNGT1 (127546557): guanine nucleotide-binding protein G(T) subunit gamma-T1 [K04548]
- GNGT2 (127560296): guanine nucleotide-binding protein G(I)/G(S)/G(O) subunit gamma-T2 [K04549]
- GNAI1 (127538251): guanine nucleotide-binding protein G(i) subunit alpha [K04630]
- GNAI2 (127554531): guanine nucleotide-binding protein G(i) subunit alpha [K04630]
- GNAI3 (127559382): guanine nucleotide-binding protein G(i) subunit alpha [K04630]
- GNAS (127548965): guanine nucleotide-binding protein G(s) subunit alpha [K04632]
- GNAL (127544031): guanine nucleotide-binding protein G(olf) subunit alpha [K04633]
- 127541331: guanine nucleotide-binding protein G(q) subunit alpha [K04634]
- 127554588: voltage-gated sodium channel type I alpha [K04833]
- CACNA1B (127549060): voltage-dependent N-type calcium channel subunit alpha-1B [K04849]
- CACNA1C (127564847): voltage-dependent L-type calcium channel subunit alpha-1C [K04850]
- CACNA1D (127550201): voltage-dependent L-type calcium channel subunit alpha-1D [K04851]
- ITPR1 (127551451): inositol 1,4,5-trisphosphate receptor type 1 isoform X1 [K04958]
- ITPR2 (127539174): inositol 1,4,5-trisphosphate receptor type 2 [K04959]
- ITPR3 (127561144): inositol 1,4,5-trisphosphate receptor type 3 isoform X1 [K04960]
- KCNJ3 (127554650): G protein-activated inward rectifier potassium channel 1 isoform X1 [K04997]
- KCNJ5 (127554813): G protein-activated inward rectifier potassium channel 4 isoform X1 [K04999]
- KCNJ6 (127553837): G protein-activated inward rectifier potassium channel 2 [K05000]
- KCNJ9 (127559708): G protein-activated inward rectifier potassium channel 3 [K05002]
- SLC6A3 (127543592): solute carrier family 6 (neurotransmitter transporter, dopamine) member 3 [K05036]
- GRIA1 (127550117): glutamate receptor 1 [K05197]
- GRIA2 (127541782): glutamate receptor 2 [K05198]
- GRIA3 (127542801): glutamate receptor 3 [K05199]
- GRIA4 (127554941): glutamate receptor 4 [K05200]
- GRIN2A (127539347): glutamate receptor ionotropic, NMDA 2A [K05209]
- 127538667: glutamate receptor ionotropic, NMDA 2B [K05210]
- DRD5 (127539891): dopamine receptor D5 [K05840]
- PLCB3 (127539641): 1-phosphatidylinositol 4,5-bisphosphate phosphodiesterase beta-3 isoform X1 [K05858; EC 3.1.4.11]
- PLCB4 (127548499): 1-phosphatidylinositol 4,5-bisphosphate phosphodiesterase beta-4 isoform X1 [K05858; EC 3.1.4.11]
- PLCB1 (127548500): 1-phosphatidylinositol 4,5-bisphosphate phosphodiesterase beta-1 isoform X1 [K05858; EC 3.1.4.11]
- PLCB2 (127549225): 1-phosphatidylinositol 4,5-bisphosphate phosphodiesterase beta-2 isoform X1 [K05858; EC 3.1.4.11]
- CREB1 (127553178): cyclic AMP-responsive element-binding protein 1 isoform X1 [K05870]
- PPP1CA (127541293): serine/threonine-protein phosphatase PP1 catalytic subunit [K06269; EC 3.1.3.16]
- PPP1CC (127545469): serine/threonine-protein phosphatase PP1 catalytic subunit [K06269; EC 3.1.3.16]
- PPP1CB (127548703): serine/threonine-protein phosphatase PP1 catalytic subunit [K06269; EC 3.1.3.16]
- GNB3 (127539236): guanine nucleotide-binding protein G(I)/G(S)/G(T) subunit beta-3 [K07825]
- ADCY5 (127554148): adenylate cyclase 5 [K08045; EC 4.6.1.1]
- GSK3A (127556386): glycogen synthase kinase-3 alpha isoform X1 [K08822; EC 2.7.11.26]
- CREB5 (127539046): cyclic AMP-responsive element-binding protein 5 isoform X1 [K09047]
- CREB3L2 (127538146): cyclic AMP-responsive element-binding protein 3-like protein 2 [K09048]
- CREB3L1 (127539809): cyclic AMP-responsive element-binding protein 3-like protein 1 [K09048]
- CREB3 (127540403): cyclic AMP-responsive element-binding protein 3 [K09048]
- CREB3L3 (127544947): cyclic AMP-responsive element-binding protein 3-like protein 3 isoform X1 [K09048]
- CREB3L4 (127559872): cyclic AMP-responsive element-binding protein 3-like protein 4 [K09048]
- ATF6B (127561098): cyclic AMP-dependent transcription factor ATF-6 beta isoform X1 [K09049]
- KIF5A (127538343): kinesin heavy chain isoform X1 [K10396; EC 5.6.1.3]
- KIF5C (127554389): kinesin heavy chain [K10396; EC 5.6.1.3]
- KIF5B (127563991): kinesin-1 heavy chain [K10396; EC 5.6.1.3]
- PPP2R3C (127549749): serine/threonine-protein phosphatase 2A regulatory subunit B'' subunit gamma isoform X1 [K11583]
- PPP2R3B (127553699): serine/threonine-protein phosphatase 2A regulatory subunit B'' subunit beta isoform X1 [K11583]
- PPP2R3A (127554225): serine/threonine-protein phosphatase 2A regulatory subunit B'' subunit alpha isoform X1 [K11583]
- PPP2R5B (127540094): serine/threonine-protein phosphatase 2A 56 kDa regulatory subunit beta isoform [K11584]
- PPP2R5E (127549612): serine/threonine-protein phosphatase 2A 56 kDa regulatory subunit epsilon isoform isoform X1 [K11584]
- PPP2R5C (127549900): serine/threonine-protein phosphatase 2A 56 kDa regulatory subunit gamma isoform isoform X1 [K11584]
- PPP2R5D (127561763): serine/threonine-protein phosphatase 2A 56 kDa regulatory subunit delta isoform isoform X1 [K11584]
- PPP2R5A (127562576): serine/threonine-protein phosphatase 2A 56 kDa regulatory subunit alpha isoform isoform X1 [K11584]
- PPP1R1B (127560217): protein phosphatase 1 regulatory subunit 1B [K15494]
- PRKCB (127541963): protein kinase C beta type isoform X1 [K19662; EC 2.7.11.13]
- PRKCG (127556522): protein kinase C gamma type [K19663; EC 2.7.11.13]
